# alpha-Linolenic acid metabolism - Corynebacterium provencense
KEGG pathway cpre00592
Organism: Corynebacterium provencense (Prokaryotes > Bacteria > Actinomycetota > Corynebacterium)
Derived from the reference map by orthology, which does not show that the pathway is active here.
Class: Metabolism > Lipid metabolism

Reactions
* OPC8-CoA => trans-2-Enoyl-OPC8-CoA. OPC8-CoA + FAD <=> trans-2-Enoyl-OPC8-CoA + FADH2 (R07888, EC 1.3.3.6). Catalysed by acyl-CoA oxidase: carC_1 (Csp1_04900).
* OPC6-CoA => trans-2-Enoyl-OPC6-CoA. OPC6-CoA + FAD <=> trans-2-Enoyl-OPC6-CoA + FADH2 (R07892, EC 1.3.3.6). Catalysed by acyl-CoA oxidase: carC_1.
* OPC4-CoA => trans-2-Enoyl-OPC4-CoA. OPC4-CoA + FAD <=> trans-2-Enoyl-OPC4-CoA + FADH2 (R07896, EC 1.3.3.6). Catalysed by acyl-CoA oxidase: carC_1.
